Glycogen metabolism in Glareola pratincola

Class: Glycan biosynthesis. Proteins placed by automatic annotation (unreviewed entries).

Other members. Genes: Phka2 (GLAPRA_R00299, A0A7L4LU00), Phkb (GLAPRA_R09927, A0A7L4M3Z8), Phka1 (GLAPRA_R11788, A0A7L4MD90)
